Selenocysteinyl-tRNA(Sec) biosynthesis in Nocardia terpenica

Class: Aminoacyl-tRNA biosynthesis. Proteins placed by automatic annotation (unreviewed entries).

Sub-pathway: L-seryl-tRNA(Sec) from L-serine and tRNA(Sec)
Step 1 of 1: serine--tRNA ligase (EC 6.1.1.11). Genes: serS (AWN90_10100, A0A164H6Z5)
  tRNA(Sec) + L-serine + ATP = L-seryl-tRNA(Sec) + AMP + diphosphate + H(+) [RHEA:42580]
  tRNA(Ser) + L-serine + ATP = L-seryl-tRNA(Ser) + AMP + diphosphate + H(+) [RHEA:12292]
